Pathway: Exopolysaccharide biosynthesis - Histophilus somni 2336
KEGG pathway hsm00543
Organism: Histophilus somni 2336 (Prokaryotes > Bacteria > other Gammaproteobacteria > Histophilus)
The steps and any description are KEGG's general ones. This genome's genes are matched to them by orthology.
Class: Metabolism > Glycan biosynthesis and metabolism

Genes
  HSM_0020: serine O-acetyltransferase [K00640; EC 2.3.1.30]
